Folate metabolism in Enterobacter ludwigii UW5
Subsystem of AGORA2 Enterobacter ludwigii UW5, a genome-scale metabolic model of Enterobacter ludwigii UW5, version 2.01. It holds 21 reactions and 16 genes.

- chorismate + L-glutamine => 4-amino-4-deoxychorismate + L-glutamate in the cytosol. 4-amino-4-deoxychorismate synthase (EC 2.6.1.85), encoded by Enterobacter_ludwigii_UW5__.RAST.CDS.32 or Enterobacter_ludwigii_UW5__.RAST.CDS.2960 or Enterobacter_ludwigii_UW5__.RAST.CDS.3175.
- 4-amino-4-deoxychorismate => 4-Aminobenzoate + proton + Pyruvate in the cytosol. 4-aminobenzoate synthase (EC 4.1.3.38), encoded by Enterobacter_ludwigii_UW5__.RAST.CDS.2153.
- 2-Amino-4-hydroxy-6-hydroxymethyl-7,8-dihydropteridine + 4-Aminobenzoate => Dihydropteroate + Water in the cytosol. dihydropteroate synthase (EC 2.5.1.15), encoded by Enterobacter_ludwigii_UW5__.RAST.CDS.4512.
- ATP + Dihydropteroate + L-glutamate => ADP + 7,8-Dihydrofolate + proton + hydrogenphosphate in the cytosol. dihydrofolate synthase (EC 6.3.2.12), encoded by Enterobacter_ludwigii_UW5__.RAST.CDS.3716 and Enterobacter_ludwigii_UW5__.RAST.CDS.3716.
- 7,8-Dihydrofolate + Nicotinamide adenine dinucleotide phosphate <=> Folate + Nicotinamide adenine dinucleotide phosphate - reduced in the cytosol. dihydrofolate reductase (EC 1.5.1.3), encoded by Enterobacter_ludwigii_UW5__.RAST.CDS.2500 or Enterobacter_ludwigii_UW5__.RAST.CDS.1065.
- 7,8-Dihydrofolate + proton + Nicotinamide adenine dinucleotide phosphate - reduced <=> Nicotinamide adenine dinucleotide phosphate + 5,6,7,8-Tetrahydrofolate in the cytosol. Dihydrofolate Reductase (EC 1.5.1.3), encoded by Enterobacter_ludwigii_UW5__.RAST.CDS.2500 or Enterobacter_ludwigii_UW5__.RAST.CDS.1065.
- ATP + L-glutamate + 5,6,7,8-Tetrahydrofolate => ADP + proton + hydrogenphosphate + Tetrahydrofolyl-[Glu](2) in the cytosol. TetrahydrofolateL-glutamate gamma-ligase (ADP-forming) (EC 6.3.2.17), encoded by Enterobacter_ludwigii_UW5__.RAST.CDS.3716 and Enterobacter_ludwigii_UW5__.RAST.CDS.3716.
- 2-Amino-4-hydroxy-6-hydroxymethyl-7,8-dihydropteridine diphosphate + 4-Aminobenzoate => Dihydropteroate + Diphosphate in the cytosol. dihydropteroate synthase (EC 2.5.1.15), encoded by Enterobacter_ludwigii_UW5__.RAST.CDS.4512.
- 10-Formyltetrahydrofolate + ATP + 4 L-glutamate => 10-formyltetrahydrofolate-[Glu](5) + ADP + 3 Water + proton + hydrogenphosphate in the cytosol. Folylpolyglutamate Synthetase (10Fthf) (EC 6.3.2.17), encoded by Enterobacter_ludwigii_UW5__.RAST.CDS.3716 and Enterobacter_ludwigii_UW5__.RAST.CDS.3716.
- 7,8-dihydroneopterin 3-triphosphate(4-) + 3 Water => Dihydroneopterin + 2 proton + 3 hydrogenphosphate in the cytosol. alkaline phosphatase (Dihydroneopterin) (EC 3.1.3.1), encoded by Enterobacter_ludwigii_UW5__.RAST.CDS.1302.
- Dihydroneopterin => 2-Amino-4-hydroxy-6-hydroxymethyl-7,8-dihydropteridine + glycolaldehyde in the cytosol. dihydroneopterin aldolase (EC 4.1.2.25), encoded by Enterobacter_ludwigii_UW5__.RAST.CDS.4367.
- 2-Amino-4-hydroxy-6-hydroxymethyl-7,8-dihydropteridine + ATP => 2-Amino-4-hydroxy-6-hydroxymethyl-7,8-dihydropteridine diphosphate + AMP + proton in the cytosol. 2-amino-4-hydroxy-6-hydroxymethyldihydropteridine diphosphokinase (EC 2.7.6.3), encoded by Enterobacter_ludwigii_UW5__.RAST.CDS.1152.
- 5-formyltetrahydrofolate(2-) + ATP => ADP + 5,10-Methenyltetrahydrofolate + hydrogenphosphate in the cytosol. 5-Formethyltetrahydrofolate Cyclo-Ligase (EC 6.3.3.2), encoded by Enterobacter_ludwigii_UW5__.RAST.CDS.4240.
- Water + 5,10-Methenyltetrahydrofolate <=> 10-Formyltetrahydrofolate + proton in the cytosol. Methenyltetrahydrofolate Cyclohydrolase (EC 3.5.4.9), encoded by Enterobacter_ludwigii_UW5__.RAST.CDS.1436 and Enterobacter_ludwigii_UW5__.RAST.CDS.1436.
- 10-Formyltetrahydrofolate + Water => Formate + proton + 5,6,7,8-Tetrahydrofolate in the cytosol. formyltetrahydrofolate deformylase (EC 3.5.1.10), encoded by Enterobacter_ludwigii_UW5__.RAST.CDS.3044.
- 5,10-Methylenetetrahydrofolate + Nicotinamide adenine dinucleotide phosphate <=> 5,10-Methenyltetrahydrofolate + Nicotinamide adenine dinucleotide phosphate - reduced in the cytosol. Methylenetetrahydrofolate Dehydrogenase (NADP) (EC 1.5.1.5), encoded by Enterobacter_ludwigii_UW5__.RAST.CDS.1436 and Enterobacter_ludwigii_UW5__.RAST.CDS.1436.
- 5-Methyltetrahydrofolate + Nicotinamide adenine dinucleotide phosphate <=> 2 proton + 5,10-Methylenetetrahydrofolate + Nicotinamide adenine dinucleotide phosphate - reduced in the cytosol. methylenetetrahydrofolate reductase NADPH2 (EC 1.5.1.20), encoded by Enterobacter_ludwigii_UW5__.RAST.CDS.287.
- GTP + Water => Formamidopyrimidine nucleoside triphosphate in the cytosol. GTP 7, 8-8, 9-Dihydrolase (EC 3.5.4.16), encoded by Enterobacter_ludwigii_UW5__.RAST.CDS.3590.
- Formamidopyrimidine nucleoside triphosphate + Water => 2,5-Diaminopyrimidine nucleoside triphosphate + Formate + proton in the cytosol. Formamidopyrimidine Nucleoside Triphosphate 7, 8-8, 9-Dihydrolase (EC 3.5.4.16), encoded by Enterobacter_ludwigii_UW5__.RAST.CDS.3590.
- 2,5-Diaminopyrimidine nucleoside triphosphate => 2,5-Diamino-6-(5-triphosphoryl-3,4-trihydroxy-2-oxopentyl)- amino-4-oxopyrimidine in the cytosol. GTP 7, 8-8, 9-Dihydrolase (EC 3.5.4.16), encoded by Enterobacter_ludwigii_UW5__.RAST.CDS.3590.
- 7,8-dihydroneopterin 3-triphosphate(4-) + Water => 2,5-Diamino-6-(5-triphosphoryl-3,4-trihydroxy-2-oxopentyl)- amino-4-oxopyrimidine in the cytosol. 2-Amino-4-Hydroxy-6- (Erythro-1, 2, 3-Trihydroxypropyl) Dihydropteridine Triphosphate 7, 8-8, 9-Dihydrolase (EC 3.5.4.16), encoded by Enterobacter_ludwigii_UW5__.RAST.CDS.3590.